L-methionine biosynthesis via de novo pathway in Mastigocoleus testarum BC008

Class: Amino-acid biosynthesis. Proteins placed by automatic annotation (unreviewed entries).

Sub-pathway: L-homoserine from L-aspartate
Step 1 of 3: aspartate kinase (EC 2.7.2.4). Genes: BC008_15315 (A0A0V7ZHE6)
  L-aspartate + ATP = 4-phospho-L-aspartate + ADP [RHEA:23776]
Step 2 of 3: aspartate-semialdehyde dehydrogenase (EC 1.2.1.11). Genes: asd (BC008_07110, A0A0V7ZBB1)
  L-aspartate 4-semialdehyde + phosphate + NADP(+) = 4-phospho-L-aspartate + NADPH + H(+) [RHEA:24284]
Step 3 of 3: homoserine dehydrogenase (EC 1.1.1.3). Genes: BC008_39540 (A0A0V7ZGA7)
  L-homoserine + NADP(+) = L-aspartate 4-semialdehyde + NADPH + H(+) [RHEA:15761]

Sub-pathway: L-methionine from L-homocysteine (MetE route)
Step 1 of 1: 5-methyltetrahydropteroyltriglutamate--homocysteine S-methyltransferase (EC 2.1.1.14). Genes: metE (BC008_13115, A0A0V7ZFU5)
  5-methyltetrahydropteroyltri-L-glutamate + L-homocysteine = tetrahydropteroyltri-L-glutamate + L-methionine [RHEA:21196]

Sub-pathway: L-methionine from L-homocysteine (MetH route)
Step 1 of 1: methionine synthase (EC 2.1.1.13). Genes: BC008_22830 (A0A0V7ZMV7)
  (6S)-5-methyl-5,6,7,8-tetrahydrofolate + L-homocysteine = (6S)-5,6,7,8-tetrahydrofolate + L-methionine [RHEA:11172]
